10181 (GEMsforTrophicLevels): Blood group biosynthesis
Organism: Heterocephalus glaber
40 reactions and 15 genes.

1. HMR_8264, EC 2.4.1.65
   GDP-L-fucose + type I A glycolipid -> fucacgalfucgalacglcgalgluside heparan sulfate + GDP + H+  (Golgi apparatus)
   Genes: LOC101714266

2. HMR_8268, EC 2.4.1.65
   GDP-L-fucose + type I B glycolipid -> fucgalfucgalacglcgalgluside heparan sulfate + GDP + H+  (Golgi apparatus)
   Genes: LOC101714266

3. HMR_8275, EC 2.4.1.206
   LacCer pool + UDP-N-acetylglucosamine -> H+ + lc3Cer + UDP  (Golgi apparatus)
   Genes: ENSHGLG00000021311

4. HMR_8276, EC 2.4.1.-
   lc3Cer + UDP-galactose -> H+ + lc4Cer + UDP  (Golgi apparatus)
   Genes: ENSHGLG00000015381

5. HMR_8262, EC 2.4.1.69
   GDP-L-fucose + lc4Cer -> GDP + H+ + type I H glycolipid  (Golgi apparatus)
   Genes: ENSHGLG00000008122

6. 3-Galactosyl-N-Acetylglucosaminide 4-Alpha-L-Fucosyltransferase (HMR_8271), EC 2.4.1.65
   GDP-L-fucose + type I H glycolipid -> GDP + glycolipid + H+  (Golgi apparatus)
   Genes: LOC101714266

7. Fucosyltransferase 3 (Galactoside 3 (4)-L-Fucosyltransferase, Lewis Blood Group Included) 1 (FUT34g), EC 2.4.1.65
   GDP-L-fucose + type I H glycolipid -> GDP + H+ + Leb Glycolipid  (Golgi apparatus)
   Genes: LOC101714266
   Evidence: PMID 12424536, 12493760, 1977660

8. HMR_8318, EC 2.4.99.6
   CMP-N-acetylneuraminate + lc4Cer -> acngalacglcgalgluside heparan sulfate + CMP + H+  (Golgi apparatus)
   Genes: St3gal3 or ENSHGLG00000003124

9. HMR_8319
   acngalacglcgalgluside heparan sulfate + GDP-L-fucose -> GDP + H+ + IV3Neu5Ac,III4Fuc-Lc4Cer  (Golgi apparatus)
   Genes: LOC101714266

10. HMR_8277, EC 2.4.1.-
   lc3Cer + UDP-galactose -> H+ + lactoneotetraosylceramide + UDP  (Golgi apparatus)
   Genes: ENSHGLG00000003490

11. HMR_8278, EC 2.4.1.-
   lactoneotetraosylceramide + UDP-N-acetylglucosamine -> H+ + nLc5Cer + UDP  (Golgi apparatus)
   Genes: ENSHGLG00000003982 or ENSHGLG00000006742 or B3gnt2 or ENSHGLG00000017171

12. HMR_8279, EC 2.4.1.-
   nLc5Cer [Golgi apparatus] + UDP-galactose [Golgi apparatus] -> H+ [Golgi apparatus] + nLc6Cer [cytosol] + UDP [Golgi apparatus]
   Genes: ENSHGLG00000003490

13. UDP-GlcNac:Betagal Beta-1, 3-N-Acetylglucosaminyltransferase 3, Golgi Apparatus (B3GNT312g)
   nLc5Cer + UDP-galactose -> H+ + nLc6Cer + UDP  (Golgi apparatus)
   Genes: ENSHGLG00000003490
   Evidence: PMID 10072769

14. HMR_8291, EC 2.4.1.69
   GDP-L-fucose + nLc6Cer -> GDP + H+ + VI2Fuc-nLc6  (Golgi apparatus)
   Genes: ENSHGLG00000008122

15. HMR_8330, EC 2.4.1.-
   GDP-L-fucose + VI2Fuc-nLc6 -> fucfucgalacglcgal14acglcgalgluside heparan sulfate + GDP + H+  (Golgi apparatus)
   Genes: ENSHGLG00000003113

16. HMR_8331, EC 2.4.1.-
   fucfucgalacglcgal14acglcgalgluside heparan sulfate + GDP-L-fucose -> fucfucfucgalacglcgal14acglcgalgluside heparan sulfate + GDP + H+  (Golgi apparatus)
   Genes: ENSHGLG00000003113

17. HMR_8305
   nLc6Cer + UDP-N-acetylglucosamine -> H+ + nLc7Cer + UDP  (Golgi apparatus)
   Genes: ENSHGLG00000003982 or ENSHGLG00000006742 or B3gnt2 or ENSHGLG00000017171

18. HMR_8306, EC 2.4.1.-
   nLc7Cer + UDP-galactose -> H+ + nLc8Cer + UDP  (Golgi apparatus)
   Genes: ENSHGLG00000003490

19. HMR_8307, EC 2.4.1.-
   GDP-L-fucose + nLc8Cer -> fucgalacglc13galacglcgal14acglcgalgluside heparan sulfate + GDP + H+  (Golgi apparatus)
   Genes: ENSHGLG00000003113

20. HMR_8308, EC 2.4.1.-
   fucgalacglc13galacglcgal14acglcgalgluside heparan sulfate + GDP-L-fucose -> fucfucgalacglc13galacglcgal14acglcgalgluside heparan sulfate + GDP + H+  (Golgi apparatus)
   Genes: ENSHGLG00000003113

21. HMR_8309, EC 2.4.1.-
   fucfucgalacglc13galacglcgal14acglcgalgluside heparan sulfate + GDP-L-fucose -> fucfucfucgalacglc13galacglcgal14acglcgalgluside heparan sulfate + GDP + H+  (Golgi apparatus)
   Genes: ENSHGLG00000003113

22. HMR_8316, EC 2.4.1.150
   nLc6Cer + UDP-N-acetylglucosamine -> G00077 + H+ + UDP  (Golgi apparatus)
   Genes: ENSHGLG00000018384

23. HMR_8317, EC 2.4.1.-
   G00077 [Golgi apparatus] + UDP-galactose [Golgi apparatus] -> H+ [cytosol] + iso-nLc8Cer [cytosol] + UDP [Golgi apparatus]
   Genes: ENSHGLG00000003490

24. UDP-GlcNac:Betagal Beta-1, 3-N-Acetylglucosaminyltransferase 3, Golgi Apparatus (B3GNT314g)
   G00077 + UDP-galactose -> H+ + UDP + I-Antigen  (Golgi apparatus)
   Genes: ENSHGLG00000003490
   Evidence: PMID 10072769

25. Galactoside 2-Alpha-L-Fucosyltransferase 1 (FUT18g), EC 2.4.1.69
   2 GDP-L-fucose + I-Antigen -> fucfucgalacglcgalacglcgal14acglcgalgluside heparan sulfate + 2 GDP + 2 H+  (Golgi apparatus)
   Genes: ENSHGLG00000008122
   Evidence: PMID 2118655

26. HMR_8332, EC 2.4.1.-
   GDP-L-fucose + nLc6Cer -> GDP + H+ + V3Fuc-nLc6Cer  (Golgi apparatus)
   Genes: ENSHGLG00000003113

27. HMR_8333, EC 2.4.1.-
   GDP-L-fucose + V3Fuc-nLc6Cer -> fucfuc132galacglcgal14acglcgalgluside heparan sulfate + GDP + H+  (Golgi apparatus)
   Genes: ENSHGLG00000003113

28. HMR_8334, EC 2.4.1.-
   GDP-L-fucose + nLc6Cer -> GDP + H+ + III3Fuc-nLc6Cer  (Golgi apparatus)
   Genes: ENSHGLG00000003113

29. HMR_8337, EC 2.4.99.10
   CMP-N-acetylneuraminate + nLc6Cer -> CMP + H+ + VI3NeuAc-nLc6Cer  (Golgi apparatus)
   Genes: St3gal6

30. HMR_8280, EC 2.4.1.69
   GDP-L-fucose + lactoneotetraosylceramide -> GDP + H+ + type II H glycolipid  (Golgi apparatus)
   Genes: ENSHGLG00000008122

31. HMR 8287 (HMR_8287), EC 2.4.1.-
   GDP-L-fucose + type II H glycolipid -> GDP + glycolipid + H+  (Golgi apparatus)
   Genes: ENSHGLG00000003113

32. Alpha- (1, 3)-Fucosyltransferase (FUT93g), EC 2.4.1.152
   GDP-L-fucose + type II H glycolipid -> GDP + H+ + Ley Glycolipid  (Golgi apparatus)
   Genes: ENSHGLG00000003113
   Evidence: PMID 10386598

33. HMR_8322, EC 2.4.1.-
   GDP-L-fucose + lactoneotetraosylceramide -> GDP + H+ + lacto-N-fucopentaosyl-III-ceramide  (Golgi apparatus)
   Genes: ENSHGLG00000003113

34. HMR_8325, EC 2.4.99.10
   CMP-N-acetylneuraminate + lactoneotetraosylceramide -> CMP + H+ + sialyl-3-paragloboside  (Golgi apparatus)
   Genes: St3gal6

35. HMR_8326, EC 2.4.1.-
   GDP-L-fucose + sialyl-3-paragloboside -> GDP + H+ + IV3NeuAc,III3Fuc-nLc4Cer  (Golgi apparatus)
   Genes: ENSHGLG00000003113

36. HMR_8327, EC 2.4.99.-
   CMP-N-acetylneuraminate + sialyl-3-paragloboside -> 3,8-LD1 + CMP + H+  (Golgi apparatus)
   Genes: ENSHGLG00000013201

37. HMR_8285, EC 2.4.1.-
   acgalfuc12gal14acglcgalgluside heparan sulfate + UDP-galactose -> galacgalfuc12gal14acglcgalgluside heparan sulfate + H+ + UDP  (Golgi apparatus)
   Genes: ENSHGLG00000003490

38. HMR_8286, EC 2.4.1.69
   galacgalfuc12gal14acglcgalgluside heparan sulfate + GDP-L-fucose -> GDP + H+ + type III H glycolipid  (Golgi apparatus)
   Genes: ENSHGLG00000008122

39. HMR_8293, EC 2.4.1.-
   acgalfucgalacglcgal14acglcgalgluside heparan sulfate + UDP-galactose -> galacgalfucgalacglcgal14acglcgalgluside heparan sulfate + H+ + UDP  (Golgi apparatus)
   Genes: ENSHGLG00000003490

40. HMR_8294, EC 2.4.1.69
   galacgalfucgalacglcgal14acglcgalgluside heparan sulfate + GDP-L-fucose -> fucgalacgalfucgalacglcgal14acglcgalgluside heparan sulfate + GDP + H+  (Golgi apparatus)
   Genes: ENSHGLG00000008122